# C5-Branched dibasic acid metabolism - Pandoraea thiooxydans
KEGG pathway ptx00660
Organism: Pandoraea thiooxydans (Prokaryotes > Bacteria > Betaproteobacteria > Pandoraea)
Derived from the reference map by orthology, which does not show that the pathway is active here.
Class: Metabolism > Carbohydrate metabolism

[Isoleucine biosynthesis, pyruvate => 2-oxobutanoate (module M00535, partly present)]
Step 1: Pyruvate => (R)-2-Methylmalate. Reaction R07399. No gene is listed for this step.
Step 2: (R)-2-Methylmalate <=> 2-Methylmaleate. (R)-2-Methylmalate <=> 2-Methylmaleate + H2O (R03896, EC 4.2.1.35). Catalysed by 3-isopropylmalate/(R)-2-methylmalate dehydratase large subunit: ABW99_08935, ABW99_08970, ABW99_10145, ABW99_10795; 3-isopropylmalate/(R)-2-methylmalate dehydratase small subunit: ABW99_08930, ABW99_10140.
Step 3: 2-Methylmaleate <=> D-erythro-3-Methylmalate. 2-Methylmaleate + H2O <=> D-erythro-3-Methylmalate (R03898, EC 4.2.1.35). Catalysed by 3-isopropylmalate/(R)-2-methylmalate dehydratase large subunit: ABW99_08935, ABW99_08970, ABW99_10145, ABW99_10795; 3-isopropylmalate/(R)-2-methylmalate dehydratase small subunit: ABW99_08930, ABW99_10140.
Step 4: D-erythro-3-Methylmalate <=> 2-Oxobutanoate. 2-Oxobutanoate + CO2 + NADH + H+ <=> D-erythro-3-Methylmalate + NAD+ (R00994, EC 1.1.1.85). Catalysed by 3-isopropylmalate dehydrogenase: ABW99_10135.

[Further reactions]
  Pyruvate => Parapyruvate. Parapyruvate <=> 2 Pyruvate (R00008, EC 4.1.3.17). Catalysed by 4-hydroxy-4-methyl-2-oxoglutarate aldolase: ABW99_00700, ABW99_15635.
  Pyruvate => (S)-2-Acetolactate. (S)-2-Acetolactate + CO2 <=> 2 Pyruvate (R00226, EC 2.2.1.6). Catalysed by acetolactate synthase I/II/III large subunit: ABW99_02445, ABW99_06525, ABW99_12565, ABW99_17625, ABW99_20615; acetolactate synthase I/III small subunit: ABW99_02450.
  Itaconate <=> Itaconyl-CoA. ATP + Itaconate + CoA <=> ADP + Orthophosphate + Itaconyl-CoA (R02404, EC 6.2.1.5). Catalysed by succinyl-CoA synthetase alpha subunit: ABW99_13275; succinyl-CoA synthetase beta subunit: ABW99_13280.
  Itaconyl-CoA <=> Itaconate. Succinyl-CoA + Itaconate <=> Succinate + Itaconyl-CoA (R02407, EC 2.8.3.-). Catalysed by itaconate CoA-transferase: ABW99_01570, ABW99_18560.
  (3S)-Citramalyl-CoA <=> Itaconyl-CoA. (3S)-Citramalyl-CoA <=> Itaconyl-CoA + H2O (R02491, EC 4.2.1.56). Catalysed by itaconyl-CoA hydratase: ABW99_05285.
  (S)-2-Methylmalate <=> (3S)-Citramalyl-CoA. Succinyl-CoA + (S)-2-Methylmalate <=> Succinate + (3S)-Citramalyl-CoA (R03154, EC 2.8.3.22). Catalysed by itaconate CoA-transferase: ABW99_01570, ABW99_18560.
